# Protein homeostasis > proteolysis > metallopeptidase activities > aminopeptidase activities > M1-class neutral/aromatic-hydroxyl amino acid aminopeptidase

Organism: Oryza sativa ssp. indica
Source: MapMan bin assignment (PLAZA 5.0)

Genes assigned to this bin (6):
- OsR498G0816027700.01
- OsR498G0203226300.01
- OsR498G0917249500.01
- OsR498G0307282900.01
- OsR498G0816619600.01
- OsR498G0917249700.01

Identifier: 19.4.5.6.5
Parent bin: Protein homeostasis > proteolysis > metallopeptidase activities > aminopeptidase activities
